Organism: Ameyamaea chiangmaiensis. Proteins placed by automatic annotation (unreviewed entries).

Sub-pathway: ADP-L-glycero-beta-D-manno-heptose from D-glycero-beta-D-manno-heptose 7-phosphate
Step 3 of 4: D-glycero-beta-D-manno-heptose 1-phosphate adenylyltransferase (EC 2.7.7.70); D-glycero-beta-D-manno-heptose-7-phosphate kinase (EC 2.7.1.167). Genes: rfaE1 (HUK82_08790, A0A850P7S9)
  D-glycero-beta-D-manno-heptose 1-phosphate + ATP + H(+) = ADP-D-glycero-beta-D-manno-heptose + diphosphate [RHEA:27465]
  D-glycero-beta-D-manno-heptose 7-phosphate + ATP = D-glycero-beta-D-manno-heptose 1,7-bisphosphate + ADP + H(+) [RHEA:27473]
Step 4 of 4: ADP-glyceromanno-heptose 6-epimerase (EC 5.1.3.20). Genes: rfaD (HUK82_14825, A0A850PG57)
  ADP-D-glycero-beta-D-manno-heptose = ADP-L-glycero-beta-D-manno-heptose [RHEA:17577]

Pathway: ADP-L-glycero-beta-D-manno-heptose biosynthesis (nucleotide-sugar biosynthesis) in Ameyamaea chiangmaiensis.
